Pathway: Ubiquinone and other terpenoid-quinone biosynthesis - Pseudomonas cimarronensis MAC6
KEGG pathway pcim00130
Organism: Pseudomonas cimarronensis MAC6 (Prokaryotes > Bacteria > other Gammaproteobacteria > Pseudomonadales)
Genes are placed on KEGG's reference pathway by orthology. The organism may not use every step.
Only part of this genome's gene assignments is listed here.
Class: Metabolism > Metabolism of cofactors and vitamins

[Reactions]
- 4-Hydroxy-3-polyprenylbenzoate => 2-Polyprenylphenol. 2-Polyprenylphenol + CO2 <=> 4-Hydroxy-3-polyprenylbenzoate (R04985, EC 4.1.1.98). Catalysed by flavin prenyltransferase: ubiX (ACOCLD_19100).
- 2-Polyprenyl-6-hydroxyphenol => 2-Polyprenyl-6-methoxyphenol. 2-Polyprenyl-6-hydroxyphenol + S-Adenosyl-L-methionine <=> 2-Polyprenyl-6-methoxyphenol + S-Adenosyl-L-homocysteine (R08769, EC 2.1.1.222). Catalysed by 2-polyprenyl-6-hydroxyphenyl methylase / 3-demethylubiquinone-9 3-methyltransferase: ubiG (ACOCLD_09360).
- 3-Demethylubiquinol => Ubiquinol. S-Adenosyl-L-methionine + 3-Demethylubiquinol <=> S-Adenosyl-L-homocysteine + Ubiquinol (R12657, EC 2.1.1.64). Catalysed by 2-polyprenyl-6-hydroxyphenyl methylase / 3-demethylubiquinone-9 3-methyltransferase: ubiG.
- Phylloquinone => Phylloquinol. Phylloquinone + NADH + H+ <=> Phylloquinol + NAD+ (R03816, EC 1.6.5.2). Catalysed by NAD(P)H dehydrogenase (quinone): wrbA (ACOCLD_14765).
- Menaquinone => Menaquinol. Menaquinone + H+ + NADH <=> Menaquinol + NAD+ (R02964, EC 1.6.5.2). Catalysed by NAD(P)H dehydrogenase (quinone): wrbA.
- 4-Hydroxybenzoyl-CoA => 4-Hydroxybenzoate. 4-Hydroxybenzoyl-CoA + H2O <=> 4-Hydroxybenzoate + CoA (R01301, EC 3.1.2.23). Catalysed by 4-hydroxybenzoyl-CoA thioesterase: ybgC (ACOCLD_14635).
